Biotin biosynthesis in Leptospirillum ferrooxidans C2-3

Class: Cofactor biosynthesis. Proteins placed by automatic annotation (unreviewed entries).

Sub-pathway: 7,8-diaminononanoate from 8-amino-7-oxononanoate (SAM route)
Step 1 of 1: adenosylmethionine--8-amino-7-oxononanoate transaminase (EC 2.6.1.62). Genes: bioA (LFE_1419, I0IPA3)
  (8S)-8-amino-7-oxononanoate + S-adenosyl-L-methionine = S-adenosyl-4-methylsulfanyl-2-oxobutanoate + (7R,8S)-7,8-diammoniononanoate [RHEA:16861]

Sub-pathway: biotin from 7,8-diaminononanoate
Step 1 of 2: dethiobiotin synthase (EC 6.3.3.3). Genes: bioD (LFE_1830, I0IQF9)
  (7R,8S)-7,8-diammoniononanoate + CO2 + ATP = (4R,5S)-dethiobiotin + ADP + phosphate + 3 H(+) [RHEA:15805]
Step 2 of 2: biotin synthase (EC 2.8.1.6). Genes: bioB (LFE_0972, I0IN27)
  (4R,5S)-dethiobiotin + (sulfur carrier)-SH + 2 reduced [2Fe-2S]-[ferredoxin] + 2 S-adenosyl-L-methionine = (sulfur carrier)-H + biotin + 2 5'-deoxyadenosine + 2 L-methionine + 2 oxidized [2Fe-2S]-[ferredoxin] [RHEA:22060]
